A KEGG organism pathway
Organism: Rousettus aegyptiacus (Egyptian rousette) (Eukaryotes > Animals > Mammals > Chiroptera)
The steps and any description are KEGG's general ones. This genome's genes are matched to them by orthology.

[Reactions]
  (Glc)3 (GlcNAc)2 (Man)9 (PP-Dol)1 + Protein asparagine => Dolichyl diphosphate + (Glc)3 (GlcNAc)2 (Man)9 (Asn)1. Protein asparagine + G00008 <=> Dolichyl diphosphate + G00009 (R05976, EC 2.4.99.18). Catalysed by dolichyl-diphosphooligosaccharide---protein glycosyltransferase subunit 4: OST4 (107502159), 107516587; dolichyl-diphosphooligosaccharide---protein glycosyltransferase: STT3A (107498937), STT3B (107508788); dolichyl-diphosphooligosaccharide---protein glycosyltransferase subunit 1 (ribophorin I): RPN1 (107497052); dolichyl-diphosphooligosaccharide---protein glycosyltransferase subunit 2 (ribophorin II): RPN2 (107512601); dolichyl-diphosphooligosaccharide---protein glycosyltransferase subunit DAD1/OST2: DAD1 (107503908); dolichyl-diphosphooligosaccharide---protein glycosyltransferase subunit DDOST/WBP1: DDOST (107513042); dolichyl-diphosphooligosaccharide---protein glycosyltransferase subunit MAGT1/TUSC3: TUSC3 (107502480), MAGT1 (107503848); oligosaccharyltransferase complex subunit OSTC: OSTC (107508833); transmembrane protein 258: TMEM258 (107501602), 107520456; dolichyl-diphosphooligosaccharide--protein glycosyltransferase subunit KCP2: KRTCAP2 (107505458).
  (GlcNAc)2 (Man)9 (Asn)1 => (GlcNAc)2 (Man)8 (Asn)1. H2O + G00011 <=> D-Mannose + G10694 (R06722, EC 3.2.1.209). Catalysed by endoplasmic reticulum Man9GlcNAc2 1,2-alpha-mannosidase: MAN1B1 (107503110).
  (GlcNAc)2 (Man)8 (Asn)1 => (GlcNAc)2 (Man)5 (Asn)1. G10694 + 3 H2O <=> G00012 + 3 D-Mannose (R12479, EC 3.2.1.113). Catalysed by mannosyl-oligosaccharide alpha-1,2-mannosidase: MAN1C1 (107502524), MAN1A1 (107515226), MAN1A2 (107518829).
  (GlcNAc)2 (Man)5 (Asn)1 => (GlcNAc)3 (Man)5 (Asn)1. UDP-N-acetyl-D-glucosamine + G00012 <=> UDP + G00013 (R05983, EC 2.4.1.101). Catalysed by alpha-1,3-mannosyl-glycoprotein beta-1,2-N-acetylglucosaminyltransferase: MGAT1 (107512333).
  (GlcNAc)3 (Man)5 (Asn)1 => (GlcNAc)3 (Man)3 (Asn)1. G00013 + 2 H2O <=> G00014 + 2 alpha-D-Mannose (R05984, EC 3.2.1.114). Catalysed by alpha-mannosidase II: MAN2A1 (107506530), MAN2A2 (107514130).
  (GlcNAc)3 (Man)3 (Asn)1 => (GlcNAc)4 (Man)3 (Asn)1. UDP-N-acetyl-D-glucosamine + G00014 <=> UDP + G00015 (R05985, EC 2.4.1.143). Catalysed by alpha-1,6-mannosyl-glycoprotein beta-1,2-N-acetylglucosaminyltransferase: MGAT2 (107518879).
  (GlcNAc)4 (Man)3 (Asn)1 => Core fucose. GDP-L-fucose + G00015 <=> GDP + Core fucose (R05988, EC 2.4.1.68). Catalysed by glycoprotein 6-alpha-L-fucosyltransferase: FUT8 (107503253).
  Core fucose => (Gal)2 (GlcNAc)4 (LFuc)1 (Man)3 (Asn)1. 2 UDP-D-galactose + Core fucose <=> 2 UDP + G00017 (R05989, EC 2.4.1.38). Catalysed by beta-1,4-galactosyltransferase 1: B4GALT1 (107502798); beta-1,4-galactosyltransferase 2: B4GALT2 (107499511); beta-1,4-galactosyltransferase 3: B4GALT3 (107504675).
  (GlcNAc)3 (Man)3 (Asn)1 => (GlcNAc)3 (LFuc)1 (Man)3 (Asn)1. GDP-L-fucose + G00014 <=> GDP + G10770 (R09319, EC 2.4.1.68). Catalysed by glycoprotein 6-alpha-L-fucosyltransferase: FUT8.
  (Gal)1 (GlcNAc)3 (LFuc)1 (Man)3 (Asn)1 => (Gal)1 (GlcNAc)2 (LFuc)1 (Man)3 (Asn)1. G13057 + H2O <=> N-Acetyl-D-glucosamine + G13058 (R09323, EC 3.2.1.52). Catalysed by hexosaminidase: HEXD (107504042).
  UDP-N-acetyl-D-glucosamine + N-Acetyl-D-glucosaminyldiphosphodolichol <=> UDP + N,N'-Chitobiosyldiphosphodolichol (R05970, EC 2.4.1.141). Catalysed by beta-1,4-N-acetylglucosaminyltransferase: ALG13 (107497736); beta-1,4-N-acetylglucosaminyltransferase: ALG14 (107508890).
  GDP-D-mannose + N,N'-Chitobiosyldiphosphodolichol <=> GDP + G00003 (R05972, EC 2.4.1.142). Catalysed by beta-1,4-mannosyltransferase: ALG1 (107518985).
  GDP-D-mannose + G00003 <=> GDP + G00004 (R05973, EC 2.4.1.132). Catalysed by alpha-1,3/alpha-1,6-mannosyltransferase: ALG2 (107500590).
  UDP-N-acetyl-D-glucosamine + G00015 <=> UDP + G00020 (R05987, EC 2.4.1.145). Catalysed by alpha-1,3-mannosylglycoprotein beta-1,4-N-acetylglucosaminyltransferase A/B: MGAT4A (107509978), MGAT4B (107512320), MGAT4D (107515352).
  G00005 + GDP-D-mannose <=> G10526 + GDP (R06127, EC 2.4.1.131). Catalysed by alpha-1,2-mannosyltransferase: ALG11 (107503295).
  G10526 + GDP-D-mannose <=> G00006 + GDP (R06128, EC 2.4.1.131). Catalysed by alpha-1,2-mannosyltransferase: ALG11.
  GDP-D-mannose + G00004 <=> GDP + G00005 (R06238, EC 2.4.1.257). Catalysed by alpha-1,3/alpha-1,6-mannosyltransferase: ALG2.
  Dolichyl phosphate D-mannose + G00006 <=> Dolichyl phosphate + G10595 (R06258, EC 2.4.1.258). Catalysed by alpha-1,3-mannosyltransferase: ALG3 (107504920).
  Dolichyl phosphate D-mannose + G10596 <=> Dolichyl phosphate + G10597 (R06260, EC 2.4.1.260). Catalysed by alpha-1,6-mannosyltransferase: ALG12 (107500277).
  Dolichyl phosphate D-mannose + G10597 <=> Dolichyl phosphate + G00007 (R06261, EC 2.4.1.261). Catalysed by alpha-1,2-mannosyltransferase: 107512975, ALG9 (107521190).

[Interactions and regulation (reference wiring, genes placed by orthology)]
  MAN1B1 is linked to MAN1C1/MAN1A1/MAN1A2 (relation type not given).
  MAN1C1/MAN1A1/MAN1A2 is linked to MGAT1 (relation type not given).
  MGAT1 is linked to MAN2A1/MAN2A2 (relation type not given).
  MAN2A1/MAN2A2 is linked to MGAT2 (relation type not given).

[Other genes on the map]
  ST3GAL3 (107499497): CMP-N-acetylneuraminate-beta-1,4-galactoside alpha-2,3-sialyltransferase isoform X1 [K00781; EC 2.4.3.6]
  B4GALNT3 (107506918): beta-1,4-N-acetylgalactosaminyltransferase 3 [K09656; EC 2.4.1.244]
  B4GALNT4 (107506949): LOW QUALITY PROTEIN: N-acetyl-beta-glucosaminyl-glycoprotein 4-beta-N-acetylgalactosaminyltransferase 1 [K09657; EC 2.4.1.244]
  CHST8 (107521418): carbohydrate 4-sulfotransferase 8 [K09672; EC 2.8.2.-]
  CHST9 (107518430): carbohydrate 4-sulfotransferase 9 [K09673; EC 2.8.2.-]
  HEXB (107498722): beta-hexosaminidase subunit beta [K12373; EC 3.2.1.52]
  HEXA (107501116): beta-hexosaminidase subunit alpha isoform X1 [K12373; EC 3.2.1.52]
  MGAT4C (107508696): alpha-1,3-mannosyl-glycoprotein 4-beta-N-acetylglucosaminyltransferase C isoform X1 [K13748; EC 2.4.1.201, 2.4.1.145]

Name of this pathway: Various types of N-glycan biosynthesis - Rousettus aegyptiacus (Egyptian rousette)
KEGG pathway ray00513
Class: Metabolism > Glycan biosynthesis and metabolism

[Modules complete in this genome]
  N-glycosylation by oligosaccharyltransferase (M00072)
